1,6-anhydro-N-acetylmuramate degradation in Allosphingorhabdus lutea

Class: Amino-sugar metabolism. Proteins placed by automatic annotation (unreviewed entries).

Member: anhydro-N-acetylmuramic acid kinase (EC 2.7.1.170). Genes: anmK (LPB140_08080, A0A1L3JC98)
  1,6-anhydro-N-acetyl-beta-muramate + ATP + H2O = N-acetyl-D-muramate 6-phosphate + ADP + H(+) [RHEA:24952]
